L-valine biosynthesis in Lysobacter enzymogenes

Class: Amino-acid biosynthesis. Proteins placed by automatic annotation (unreviewed entries).

Sub-pathway: L-valine from pyruvate
Step 1 of 4: acetolactate synthase (EC 2.2.1.6). Genes: ilvB (GLE_0823, A0A0S2DCC4)
  2 pyruvate + H(+) = (2S)-2-acetolactate + CO2 [RHEA:25249]
Step 2 of 4: ketol-acid reductoisomerase (NADP(+)) (EC 1.1.1.86); ketol-acid reductoisomerase [NAD(P)(+)] (EC 1.1.1.383). Genes: ilvC (GLE_0824, A0A0S2DCE0)
  (2R)-2,3-dihydroxy-3-methylbutanoate + NADP(+) = (2S)-2-acetolactate + NADPH + H(+) [RHEA:22068]
  (2R,3R)-2,3-dihydroxy-3-methylpentanoate + NADP(+) = (S)-2-ethyl-2-hydroxy-3-oxobutanoate + NADPH + H(+) [RHEA:13493]
Step 3 of 4: dihydroxy-acid dehydratase (EC 4.2.1.9). Genes: ilvD (GLE_0825, A0A0S2DCJ1)
  (2R,3R)-2,3-dihydroxy-3-methylpentanoate = (S)-3-methyl-2-oxopentanoate + H2O [RHEA:27694]
  (2R)-2,3-dihydroxy-3-methylbutanoate = 3-methyl-2-oxobutanoate + H2O [RHEA:24809]
Step 4 of 4: branched-chain-amino-acid transaminase (EC 2.6.1.42). Genes: ilvE (GLE_1025, A0A0S2DD72)
  L-valine + 2-oxoglutarate = 3-methyl-2-oxobutanoate + L-glutamate [RHEA:24813]
  L-leucine + 2-oxoglutarate = 4-methyl-2-oxopentanoate + L-glutamate [RHEA:18321]
  L-isoleucine + 2-oxoglutarate = (S)-3-methyl-2-oxopentanoate + L-glutamate [RHEA:24801]
